# Coenzyme metabolism > tetrapyrrol biosynthesis > 5-aminolevulinic acid formation > glutamyl-tRNA reductase regulation

Organism: Vaccinium macrocarpon
Source: MapMan bin assignment (PLAZA 5.0)

Coenzyme metabolism > tetrapyrrol biosynthesis > 5-aminolevulinic acid formation > glutamyl-tRNA reductase regulation > regulatory factor (FLU) (1):
vmacro06407

Coenzyme metabolism > tetrapyrrol biosynthesis > 5-aminolevulinic acid formation > glutamyl-tRNA reductase regulation > regulatory factor (GluTRBP) (1):
- vmacro17061

Identifier: 7.12.1.3
Parent bin: Coenzyme metabolism > tetrapyrrol biosynthesis > 5-aminolevulinic acid formation
Child terms with annotated genes: Coenzyme metabolism > tetrapyrrol biosynthesis > 5-aminolevulinic acid formation > glutamyl-tRNA reductase regulation > regulatory factor (FLU) (1); Coenzyme metabolism > tetrapyrrol biosynthesis > 5-aminolevulinic acid formation > glutamyl-tRNA reductase regulation > regulatory factor (GluTRBP) (1)
